Organism: Periophthalmus magnuspinnatus. Proteins placed by automatic annotation (unreviewed entries).

Sub-pathway: S-adenosylmethioninamine from S-adenosyl-L-methionine
Step 1 of 1: adenosylmethionine decarboxylase (EC 4.1.1.50). Genes: ENSPMGG00000019964.1 (A0A3B4B5V0)
  S-adenosyl-L-methionine + H(+) = S-adenosyl 3-(methylsulfanyl)propylamine + CO2 [RHEA:15981]

Pathway: S-adenosylmethioninamine biosynthesis (amine and polyamine biosynthesis) in Periophthalmus magnuspinnatus.
